AGORA2 Clostridium clariflavum DSM 19732: Lysine metabolism
Organism: Clostridium clariflavum DSM 19732
11 reactions and 12 genes.

1. 4-hydroxy-tetrahydrodipicolinate synthase (4HTHDS)
   L-Aspartate 4-semialdehyde + Pyruvate <=> 4-hydroxy-tetrahydrodipicolinate + H2O + H+  (cytosol)
   Genes: 720554.3.2529.peg

2. 4-hydroxy-tetrahydrodipicolinate reductase (4HTHDR)
   4-hydroxy-tetrahydrodipicolinate + H+ + NADH <=> H2O + NAD+ + 2,3,4,5-Tetrahydrodipicolinate  (cytosol)
   Genes: 720554.3.1886.peg or 720554.3.2530.peg

3. L,L-diaminopimelate aminotransferase (26DAPLLAT), EC 2.6.1.83
   LL-2,6-Diaminoheptanedioate + 2-Oxoglutarate <=> L-glutamate + H2O + H+ + 2,3,4,5-Tetrahydrodipicolinate  (cytosol)
   Genes: g.27460.CDS.3205
   MetaNetX MNXR33992

4. Acetyl-L,L-diaminopimelate aminotransferase (ACEDIPIT), EC 2.6.1.-
   2-Oxoglutarate + N6-Acetyl-LL-2,6-diaminoheptanedioate <=> N Acetyl L 2 amino 6 oxopimelate + L-glutamate  (cytosol)
   Genes: 720554.3.4168.peg
   MetaNetX MNXR36038

5. Dihydrodipicolinate reductase (NADPH), reversible (DHDPRyr), EC 1.3.1.26
   2,3-Dihydrodipicolinate + H+ + NADPH <=> NADP+ + 2,3,4,5-Tetrahydrodipicolinate  (cytosol)

6. Lysine biosynthesis AAA pathway 2/AcetylCoA to Lysine (ACCOALYS2)
   N2-Acetyl-L-aminoadipyl-delta-phosphate + NADPH => N2-Acetyl-L-aminoadipate semialdehyde + NADP+ + phosphate  (cytosol)
   Genes: g.27460.CDS.1036
   MetaNetX MNXR22677

7. N-acetyl-L,L-diaminopimelate deacetylase (DAPDA), EC 3.5.1.47
   H2O + N6-Acetyl-LL-2,6-diaminoheptanedioate <=> LL-2,6-Diaminoheptanedioate + Acetate  (cytosol)
   Genes: 720554.3.3447_17.peg
   MetaNetX MNXR6536

8. diaminopimelate epimerase (DAPE), EC 5.1.1.7
   LL-2,6-Diaminoheptanedioate <=> meso-2,6-Diaminoheptanedioate  (cytosol)
   Genes: 720554.3.2178.peg
   MetaNetX MNXR1432

9. diaminopimelate decarboxylase (DAPDC), EC 4.1.1.20
   meso-2,6-Diaminoheptanedioate + H+ => CO2 + L-lysine  (cytosol)
   Genes: g.27460.CDS.1588
   MetaNetX MNXR1430

10. lysine decarboxylase (LYSDC), EC 4.1.1.18
   H+ + L-lysine => 1,5-Diaminopentane + CO2  (cytosol)
   Genes: g.27460.CDS.59 or g.27460.CDS.4376
   MetaNetX MNXR3346

11. L-2-Amino-6-oxopimelate conversion to 2,3,4,5-Tetrahydrodipicolinate (spontaneous) (L2A6ODs)
   L-2-Amino-6-oxopimelate => H2O + H+ + 2,3,4,5-Tetrahydrodipicolinate  (cytosol)
   Genes: 720554.3.3446_12.peg
   MetaNetX MNXR15641

Genes: g.27460.CDS.3205, 720554.3.1886.peg, 720554.3.2530.peg, 720554.3.2529.peg, g.27460.CDS.1036, 720554.3.4168.peg, 720554.3.3447_17.peg, g.27460.CDS.1588, 720554.3.2178.peg, 720554.3.3446_12.peg, g.27460.CDS.59, g.27460.CDS.4376